Organism: Asparagus officinalis
Source: MapMan bin assignment (PLAZA 5.0)

Genes assigned to this bin (23):
evm.TU.AsparagusV1_10.452.V1.1, evm.TU.AsparagusV1_01.2634.V1.1, evm.TU.AsparagusV1_03.565.V1.1, evm.TU.AsparagusV1_10.455.V1.1, evm.TU.AsparagusV1_06.1093.V1.1, evm.TU.AsparagusV1_01.2633.V1.1, evm.TU.AsparagusV1_07.1406.V1.1, evm.TU.AsparagusV1_04.1516.V1.1, evm.TU.AsparagusV1_07.1404.V1.1, evm.TU.AsparagusV1_06.777.V1.1, evm.TU.AsparagusV1_10.1003.V1.1, evm.TU.AsparagusV1_04.1514.V1.1, evm.TU.AsparagusV1_05.2059.V1.1, evm.TU.AsparagusV1_05.2734.V1.1, evm.TU.AsparagusV1_07.2293.V1.1, evm.TU.AsparagusV1_05.3330.V1.1, evm.TU.AsparagusV1_06.595.V1.1, evm.TU.AsparagusV1_08.1680.V1.1, evm.TU.AsparagusV1_06.875.V1.1, evm.TU.AsparagusV1_02.1136.V1.1, evm.TU.AsparagusV1_09.1428.V1.1, evm.TU.AsparagusV1_05.99.V1.1, evm.TU.AsparagusV1_01.382.V1.1

MapMan bin: Solute transport > carrier-mediated transport > TOC superfamily > sugar efflux transporter (SWEET)
Identifier: 24.2.6.1
Parent bin: Solute transport > carrier-mediated transport > TOC superfamily
